RNA processing > pre-RNA splicing > U2-type-intron-specific major spliceosome > U1 small nuclear ribonucleoprotein particle (snRNP) > accessory protein activities > pre-mRNA-processing protein (LUC7)
Cucumis sativus, MapMan bin assignment (MapMan store resource 536)

Identifier: 16.1.1.1.5.2
Parent bin: RNA processing > pre-RNA splicing > U2-type-intron-specific major spliceosome > U1 small nuclear ribonucleoprotein particle (snRNP) > accessory protein activities

Genes assigned to this bin (2):
- csav3_2g010530
- csav3_5g005710
